Organism: Viridothelium virens. Proteins placed by automatic annotation (unreviewed entries).

Member: ribonucleoside-diphosphate reductase (EC 1.17.4.1). Genes: EV356DRAFT_579357 (A0A6A6H0I8)
  a 2'-deoxyribonucleoside 5'-diphosphate + [thioredoxin]-disulfide + H2O = a ribonucleoside 5'-diphosphate + [thioredoxin]-dithiol [RHEA:23252]

Pathway: DNA replication (genetic information processing) in Viridothelium virens.
